Pathway: Ferroptosis - Harpia harpyja (harpy eagle)
KEGG pathway hhar04216
Organism: Harpia harpyja (harpy eagle) (Eukaryotes > Animals > Birds > Accipitriformes)
Derived from the reference map by orthology, which does not show that the pathway is active here.
Only part of this genome's gene assignments is listed here.
Class: Cellular Processes > Cell growth and death

Interactions and regulation (reference wiring, genes placed by orthology)
Key: -> activation, -| inhibition, => induced expression, =| repressed expression, --- binding, -+- dissociation, ..> indirect effect, -/- lost interaction, ... state change.
RSL3 -| GPX4
Fe3+ --- 128148684 [TF]
128148684 [TF] --- TFRC
TFRC --- 128148684 [TF]
VDAC2/VDAC3 -> Hydroxyl radical/Hydrogen peroxide (indirect effect)
CYBB -> Hydroxyl radical/Hydrogen peroxide (indirect effect)
Fe3+ --- FTH1/128138197 [FTH1]
NCOA4 --- FTH1/128138197 [FTH1]

Genes
HMOX1 (128143306): heme oxygenase 1 [K00510; EC 1.14.14.18]
128138197: ferritin heavy chain [K00522; EC 1.16.3.1]
FTH1 (128152961): ferritin heavy chain [K00522; EC 1.16.3.1]
SAT1 (128145170): diamine N-acetyltransferase [K00657; EC 2.3.1.57]
ACSL1 (128138555): long-chain-fatty-acid---CoA ligase [K01897; EC 6.2.1.3]
ACSL5 (128147162): long-chain-fatty-acid---CoA ligase [K01897; EC 6.2.1.3]
ACSL3 (128148749): long-chain-fatty-acid---CoA ligase [K01897; EC 6.2.1.3]
ACSL4 (128153702): long-chain-fatty-acid---CoA ligase [K01897; EC 6.2.1.3]
ACSL6 (128154992): long-chain-fatty-acid---CoA ligase [K01897; EC 6.2.1.3]
GPX4 (128148515): phospholipid-hydroperoxide glutathione peroxidase [K05361; EC 1.11.1.12]
PRNP (128150252): (RefSeq) major prion protein homolog [K05634]
TFRC (128148967): (RefSeq) transferrin receptor protein 1 isoform X1 [K06503]
ATG7 (128136515): ubiquitin-like modifier-activating enzyme ATG7 [K08337]
ATG5 (128139266): autophagy-related protein 5 [K08339]
NCOA4 (128147024): nuclear receptor coactivator 4 [K09289]
STEAP3 (128144607): metalloreductase STEAP3 [K10142; EC 1.16.1.-]
MAP1LC3B (128146079): microtubule-associated protein 1 light chain [K10435]
128147095: microtubule-associated protein 1 light chain [K10435]
MAP1LC3C (128150114): microtubule-associated protein 1 light chain [K10435]
GCLC (128152004): glutamate---cysteine ligase catalytic subunit [K11204; EC 6.3.2.2]
GCLM (128148095): glutamate---cysteine ligase regulatory subunit [K11205]
LPCAT3 (128145213): lysophospholipid acyltransferase 5 [K13515; EC 2.3.1.23, 2.3.1.-]
CP (128149638): ceruloplasmin [K13624; EC 1.16.3.1]
SLC40A1 (128143962): solute carrier family 40 (iron-regulated transporter), member 1 [K14685]
SLC39A8 (128136244): solute carrier family 39 (zinc transporter), member 8 [K14714]
128148684: transferrin [K14736]
VDAC2 (128146989): voltage-dependent anion channel protein 2 [K15040]
VDAC3 (128150268): voltage-dependent anion channel protein 3 [K15041]
SLC11A2 (128151932): natural resistance-associated macrophage protein 2 [K21398]
CYBB (128145084): NADPH oxidase 2 [K21421; EC 1.-.-.-]
GSS (128143057): glutathione synthase [K21456; EC 6.3.2.3]
